Organism: Helianthus annuus
Source: MapMan bin assignment (PLAZA 5.0)

Genes assigned to this bin (3):
- HanXRQChr11g0353631
- HanXRQChr16g0500441
- HanXRQChr16g0510851

MapMan bin: RNA processing > pre-mRNA splicing > spliceosome assembly and disassembly > RNA helicase activities > RNA helicase (Sub2)
Identifier: 16.2.7.1.1
Parent bin: RNA processing > pre-mRNA splicing > spliceosome assembly and disassembly > RNA helicase activities
